Organism: Gallionella capsiferriformans ES-2. Proteins placed by automatic annotation (unreviewed entries).

Member: long-chain-acyl-CoA dehydrogenase (EC 1.3.8.8); medium-chain acyl-CoA dehydrogenase (EC 1.3.8.7). Genes: Galf_1865 (D9SH77)
  a long-chain 2,3-saturated fatty acyl-CoA + oxidized [electron-transfer flavoprotein] + H(+) = a long-chain (2E)-enoyl-CoA + reduced [electron-transfer flavoprotein] [RHEA:17721]
  a medium-chain 2,3-saturated fatty acyl-CoA + oxidized [electron-transfer flavoprotein] + H(+) = a medium-chain (2E)-enoyl-CoA + reduced [electron-transfer flavoprotein] [RHEA:14477]
Member: 3-hydroxyacyl-CoA dehydrogenase (EC 1.1.1.35). Genes: Galf_1860 (D9SH73)
  a (3S)-3-hydroxyacyl-CoA + NAD(+) = a 3-oxoacyl-CoA + NADH + H(+) [RHEA:22432]

Pathway: fatty acid beta-oxidation (lipid metabolism) in Gallionella capsiferriformans ES-2.
